Protoheme biosynthesis in Oryzomonas japonica

Class: Porphyrin-containing compound metabolism. Proteins placed by automatic annotation (unreviewed entries).

Sub-pathway: protoheme from protoporphyrin-IX
Step 1 of 1: protoporphyrin ferrochelatase (EC 4.98.1.1); coproporphyrin ferrochelatase (EC 4.99.1.9). Genes: hemH (F6V25_06255, A0A7J4ZTD9)
  heme b + 2 H(+) = protoporphyrin IX + Fe(2+) [RHEA:22584]
  Fe-coproporphyrin III + 2 H(+) = coproporphyrin III + Fe(2+) [RHEA:49572]
